Isoprenoid biosynthesis in Arachidicoccus soli KIS59-12

Genome GCF_003600625.1 (Bacteroidota); 10 of 18 orthologous groups present.

- GpsA, Glycerol-3-phosphate dehydrogenase (COG0240; EC 1.1.1.94): D6B99_RS01590 (WP_119990782.1, 334 aa)
- Idi, Isopentenyldiphosphate isomerase (COG1443; EC 5.3.3.2): D6B99_RS09660 (WP_119987545.1, 169 aa)
- LldD, Isopentenyl-diphosphate delta-isomerase (COG1304; EC 5.3.3.2): D6B99_RS06005 (WP_119986065.1, 382 aa)
- Dxr, 1-deoxy-D-xylulose 5-phosphate reductoisomerase (COG0743; EC 1.1.1.267): D6B99_RS15375 (WP_205569544.1, 385 aa)
- IspA, Geranylgeranyl pyrophosphate synthase (COG0142; EC 2.5.1.10): D6B99_RS00885 (WP_119984182.1, 320 aa), D6B99_RS04850 (WP_119985644.1, 321 aa)
- IspD, 2-C-methyl-D-erythritol 4-phosphate cytidylyltransferase (COG1211; EC 2.7.7.60): D6B99_RS00920 (WP_119984197.1, 221 aa)
- IspE, 4-diphosphocytidyl-2-C-methyl-D-erythritol 2-phosphate synthase (COG1947; EC 2.7.1.148): D6B99_RS13075 (WP_119989215.1, 275 aa)
- IspF, 2-C-methyl-D-erythritol 2,4-cyclodiphosphate synthase (COG0245; EC 4.6.1.12): D6B99_RS04525 (WP_205569592.1, 160 aa)
- IspG, 4-hydroxy-3-methylbut-2-enyl diphosphate synthase IspG/GcpE (COG0821; EC 1.17.7.1;EC 1.17.7.3): D6B99_RS05240 (WP_119985787.1, 678 aa)
- IspH, 4-Hydroxy-3-methylbut-2-enyl diphosphate reductase IspH (COG0761; EC 1.17.7.4): D6B99_RS03735 (WP_119985232.1, 408 aa)
Not found in this genome: GlpA (COG0578), DAK1 (COG2376), GldA (COG0371), PksG (COG3425), HMG1 (COG1257), ERG12 (COG1577), ERG8 (COG3890), MVD1 (COG3407)
